fructose 2,6-bisphosphate biosynthesis

Organism: Zea mays CML52
Source: MaizeGDB_E2P2_CML52 E2P2 pathway table (computationally predicted pathway/genome database)

Reaction steps:
1. H2O + β-D-fructose 2,6-bisphosphate => phosphate + β-D-fructofuranose 6-phosphate (EC 3.1.3.46; 3.1.3.46-RXN)
   enzyme: fructose-2,6-bisphosphate 2-phosphatase, encoded by Zm00019ab013960, Zm00019ab013970, Zm00019ab013980
   follows step 2
2. β-D-fructofuranose 6-phosphate + ATP => H+ + β-D-fructose 2,6-bisphosphate + ADP (EC 2.7.1.105; 6-PHOSPHOFRUCTO-2-KINASE-RXN)
   enzyme: 6-phosphofructo-2-kinase, encoded by Zm00019ab013960, Zm00019ab013970, Zm00019ab013980, Zm00019ab270250, Zm00019ab421170

Genes (5): Zm00019ab013960, Zm00019ab013970, Zm00019ab013980, Zm00019ab270250, Zm00019ab421170

Identifier: PWY66-423
Pathway class: Metabolic Regulator Biosynthesis
Evidence in the reference record: computational

Summary (from the reference record of this pathway):
General Background Fructose-2,6-bisphosphate is a potent allosteric regulator with dual simultaneous functions. It is an activator of phosphofructokinase and an inhibitor of fructose-1,6-bisphosphatase, the key rate-limiting enzymes of glycolysis and gluconeogenesis, respectively [PMID 1657152, 8393580, 7574501]. In plants β-D-fructose 2,6-bisphosphate is a key regulator of primary carbohydrate metabolism in photosynthetic tissues [PMID 10899575]. An increased concentration of intracellular β-D-fructose 2,6-bisphosphate increases glycolytic flux, while at low concentrations of the metabolite, there is a net increase in gluconeogenic flux [PMID 12379646]. The metabolic role of β-D-fructose 2,6-bisphosphate has great potential for therapeutic intervention in type II diabetes [PMID 11165514]. About this Pathway Mammals and plants have bifunctional 6-phosphofructo-2-kinase/fructose-2,6-bisphosphatases (PFK/FBPases) that catalyze both the synthesis and degradation of β-D-fructose 2,6-bisphosphate due to two independent catalytic domains in a single polypeptide chain. The kinase domain is localized within the amino-terminal part of the enzyme, and the bisphosphatase domain is in the carboxy-terminal region [PMID 16839880].TIGAR, a novel p53-inducible protein, only catalyzes the dephosphorylation of β-D-fructose 2,6-bisphosphate. In fungi two different enzymes catalyze the two functions. It has been suggested that the primary role of the enzyme is protection against oxidative stress [PMID 16839880]. It increases flux through gluconeogenesis, which increases the isomerization of β-D-fructofuranose 6-phosphate to D-glucopyranose 6-phosphate. The latter metabolite is diverted into the pentose phosphate pathway resulting in the generation of NADPH required for glutathione-peroxide redox reactions and glutathione-glutaredoxin redox reactions and production of glutathione, an important anti-oxidant.
